KBase model GCF_000739065.1: Glycolysis / Gluconeogenesis
Organism: Methanocaldococcus bathoardescens
14 reactions and 15 genes.
The model file names no subsystems; reactions are grouped by the subsystem or pathway that their identifiers have in BiGG, VMH, KEGG or MetaCyc, so a group may be only a fragment of its pathway.

1. ATP:pyruvate 2-O-phosphotransferase, EC 2.7.1.40
   ATP + Pyruvate <=> ADP + Phosphoenolpyruvate + H+  (cytosol)
   Genes: pyk [JH146_RS03905]
   KEGG R00200

2. 2-phospho-D-glycerate hydro-lyase (phosphoenolpyruvate-forming), EC 4.2.1.11
   2-Phospho-D-glycerate <=> H2O + Phosphoenolpyruvate  (cytosol)
   Genes: eno [JH146_RS08055] and JH146_RS08255
   KEGG R00658

3. glycogen synthase (ADPGlc), EC 2.4.1.21
   ADPglucose + glycogen(n-1) <=> ADP + Glycogen  (cytosol)
   Genes: JH146_RS00145

4. 2-Phospho-D-glycerate 2,3-phosphomutase, EC 5.4.2.1, 5.4.2.11, 5.4.2.12
   2-Phospho-D-glycerate <=> 3-Phosphoglycerate  (cytosol)
   Genes: apgM [JH146_RS01390] and JH146_RS00115
   KEGG R01518

5. D-glyceraldehyde-3-phosphate:ferredoxin oxidoreductase, EC 1.2.7.5, 1.2.7.6
   H2O + Glyceraldehyde3-phosphate + Oxidizedferredoxin <=> 3 H+ + 3-Phosphoglycerate + Reducedferredoxin  (cytosol)
   Genes: JH146_RS03360
   KEGG R07159

6. ATP:3-phospho-D-glycerate 1-phosphotransferase, EC 2.7.2.3
   ATP + 3-Phosphoglycerate <=> ADP + 1,3-Bisphospho-D-glycerate  (cytosol)
   Genes: JH146_RS04390
   KEGG R01512

7. D-Glyceraldehyde-3-phosphate:NAD+ oxidoreductase(phosphorylating), EC 1.2.1.12, 1.2.1.59
   NAD + Phosphate + Glyceraldehyde3-phosphate <=> NADH + H+ + 1,3-Bisphospho-D-glycerate  (cytosol)
   Genes: JH146_RS03560
   KEGG R01061

8. D-Glyceraldehyde-3-phosphate:NADP+ oxidoreductase(phosphorylating), EC 1.2.1.13, 1.2.1.59
   NADPH + H+ + 1,3-Bisphospho-D-glycerate => NADP + Phosphate + Glyceraldehyde3-phosphate  (cytosol)
   Genes: JH146_RS03560
   KEGG R01063

9. D-glyceraldehyde-3-phosphate aldose-ketose-isomerase, EC 5.3.1.1
   Glyceraldehyde3-phosphate <=> Glycerone-phosphate  (cytosol)
   Genes: tpiA [JH146_RS00715]
   KEGG R01015

10. Ethanol:NAD+ oxidoreductase, EC 1.1.1.1, 1.1.1.71
   NAD + Ethanol <=> NADH + H+ + Acetaldehyde  (cytosol)
   Genes: JH146_RS01025
   KEGG R00754

11. pyruvate:thiamin diphosphate acetaldehydetransferase (decarboxylating), EC 1.2.4.1, 2.2.1.6, 4.1.1.1
   Pyruvate + TPP + H+ => CO2 + 2-Hydroxyethyl-ThPP  (cytosol)
   Genes: ilvN [JH146_RS08435] and JH146_RS01170
   KEGG R00014

12. alpha-D-Glucose 1-phosphate 1,6-phosphomutase, EC 5.4.2.2, 5.4.2.5
   Glucose-1-phosphate <=> D-glucose-6-phosphate  (cytosol)
   Genes: glmM [JH146_RS04040]
   KEGG R08639

13. alpha-D-Glucose 6-phosphate ketol-isomerase, EC 5.1.3.15, 5.3.1.9
   D-glucose-6-phosphate <=> beta-D-Glucose 6-phosphate  (cytosol)
   Genes: pgi [JH146_RS00150]
   KEGG R02739

14. beta-D-Glucose 6-phosphate ketol-isomerase, EC 5.3.1.9
   beta-D-Glucose 6-phosphate <=> D-fructose-6-phosphate  (cytosol)
   Genes: pgi [JH146_RS00150]
   KEGG R03321

Genes: JH146_RS03360, pyk, JH146_RS03560, pgi, tpiA, JH146_RS00145, JH146_RS04390, apgM, JH146_RS00115, JH146_RS01025, ilvN, JH146_RS01170, eno, JH146_RS08255, glmM